Pathway: RNA polymerase - Paenibacillus kribbensis
KEGG pathway pkb03020
Organism: Paenibacillus kribbensis (Prokaryotes > Bacteria > Bacilli > Paenibacillus)
Projected from a reference pathway through KEGG orthologs, so not all of it need apply to this organism.
Class: Genetic Information Processing > Transcription

Genes
* B4V02_02835: DNA-directed RNA polymerase subunit beta [K03043; EC 2.7.7.6]
* B4V02_02840: DNA-directed RNA polymerase subunit beta' [K03046; EC 2.7.7.6]
* B4V02_03015: DNA-directed RNA polymerase subunit alpha [K03040; EC 2.7.7.6]
* B4V02_09630: DNA-directed RNA polymerase subunit omega [K03060; EC 2.7.7.6]
* B4V02_24580: DNA-directed RNA polymerase subunit delta [K03048]
